Pathway: Citrate cycle (TCA cycle) - Alkalicella caledoniensis
KEGG pathway acae00020
Organism: Alkalicella caledoniensis (Prokaryotes > Bacteria > Clostridia > Alkalicella)
The steps and any description are KEGG's general ones. This genome's genes are matched to them by orthology.
Class: Metabolism > Carbohydrate metabolism

Reactions:
* Enzyme N6-(dihydrolipoyl)lysine <=> Enzyme N6-(lipoyl)lysine. Enzyme N6-(dihydrolipoyl)lysine + NAD+ <=> Enzyme N6-(lipoyl)lysine + NADH + H+ (R07618, EC 1.8.1.4). Catalysed by dihydrolipoyl dehydrogenase: lpdA (HYG86_15855).
* 2-Oxoglutarate <=> Succinyl-CoA. 2 Reduced ferredoxin + Succinyl-CoA + CO2 + 2 H+ <=> 2 Oxidized ferredoxin + 2-Oxoglutarate + CoA (R01197, EC 1.2.7.11, 1.2.7.3). Catalysed by 2-oxoglutarate/2-oxoacid ferredoxin oxidoreductase subunit alpha: HYG86_03575, HYG86_09420, HYG86_12805, HYG86_16080; 2-oxoglutarate/2-oxoacid ferredoxin oxidoreductase subunit beta: HYG86_03570, HYG86_09415, HYG86_12810, HYG86_16085; 2-oxoglutarate ferredoxin oxidoreductase subunit delta: HYG86_03580, HYG86_09405, HYG86_16075; 2-oxoglutarate ferredoxin oxidoreductase subunit gamma: HYG86_03565, HYG86_16090.
* Fumarate <=> (S)-Malate. (S)-Malate <=> Fumarate + H2O (R01082, EC 4.2.1.2). Catalysed by fumarate hydratase subunit alpha: HYG86_02355; fumarate hydratase subunit beta: HYG86_02350; fumarate hydratase, class II: fumC (HYG86_10240).
* Pyruvate <=> Acetyl-CoA. 2 Reduced ferredoxin + Acetyl-CoA + CO2 + 2 H+ <=> 2 Oxidized ferredoxin + Pyruvate + CoA (R01196, EC 1.2.7.11). Catalysed by 2-oxoglutarate/2-oxoacid ferredoxin oxidoreductase subunit alpha: HYG86_03575, HYG86_09420, HYG86_12805, HYG86_16080; 2-oxoglutarate/2-oxoacid ferredoxin oxidoreductase subunit beta: HYG86_03570, HYG86_09415, HYG86_12810, HYG86_16085.
